Pathway: Biosynthesis of unsaturated fatty acids - Halomonas chromatireducens
KEGG pathway hco01040
Organism: Halomonas chromatireducens (Prokaryotes > Bacteria > other Gammaproteobacteria > Halomonas)
Derived from the reference map by orthology, which does not show that the pathway is active here.
Class: Metabolism > Lipid metabolism

## Reactions
Palmitoyl-CoA => Hexadecanoic acid. Palmitoyl-CoA + H2O <=> CoA + Hexadecanoic acid (R01274, EC 3.1.2.2, 3.1.2.20, 3.1.2.-). Catalysed by acyl-CoA thioesterase I: tesA (LOKO_00723); acyl-CoA thioesterase II: tesB (LOKO_01539).
